Nucleotide Metabolism in Lentzea kentuckyensis NRRL B 24416
Subsystem of EMBL GEMs Lentzea kentuckyensis NRRL B 24416, a genome-scale metabolic model of Lentzea kentuckyensis NRRL B 24416. It holds 3 reactions and 3 genes.
The model file names no subsystems; reactions are grouped by the subsystem or pathway that their identifiers have in BiGG, VMH, KEGG or MetaCyc, so a group may be only a fragment of its pathway.

1. Adenylate kinase (Inorganic triphosphate), EC 2.7.4.3
   AMP + Inorganic triphosphate <-> ADP + Diphosphate  (cytosol)
   Genes: WP_086669038.1

2. CTP synthase  NH3, EC 6.3.4.2
   ATP + Ammonium + UTP -> ADP + CTP + 2 H+ + Phosphate  (cytosol)
   Genes: WP_086662979.1

3. 5-Methylcytosine aminohydrolase, EC 3.5.4.1
   H+ + H2O + 5-Methylcytosine <-> Ammonium + Thymine  (cytosol)
   Genes: WP_086663373.1

Genes: WP_086669038.1, WP_086662979.1, WP_086663373.1